Organism: Durio zibethinus
Source: MapMan bin assignment (PLAZA 5.0)

Genes assigned to this bin (2):
- Duzib133G0061
- Duzib133G1405

MapMan bin: Cell cycle organisation > mitosis and meiosis > meiotic recombination > meiotic double strand break initiation > accessory protein (PRD3/PAIR1)
Identifier: 13.3.5.2.4
Parent bin: Cell cycle organisation > mitosis and meiosis > meiotic recombination > meiotic double strand break initiation
